D-tagatose 6-phosphate degradation in Blautia hansenii DSM 20583

Class: Carbohydrate metabolism. Proteins placed by automatic annotation (unreviewed entries).

Sub-pathway: D-glyceraldehyde 3-phosphate and glycerone phosphate from D-tagatose 6-phosphate
Step 1 of 2: tagatose-6-phosphate kinase (EC 2.7.1.144). Genes: rbsK (BLAHAN_04551, C9L5A1), pfkB (BLAHAN_05604, C9L885)
  D-tagatofuranose 6-phosphate + ATP = D-tagatofuranose 1,6-bisphosphate + ADP + H(+) [RHEA:12420]
